Organism: Prunus avium
Source: SweetcherryCyc enzyme list, placed on PMN pathways by enzyme name (computationally predicted pathway/genome database)

Steps:
1. glycerone phosphate + NAD(P)H + H+ => sn-glycerol 3-phosphate + NAD(P)+ (EC 1.1.1.94)
   no enzyme is linked to this step in the database
2. an acyl-[acyl-carrier protein] + sn-glycerol 3-phosphate => a 2-lysophosphatidate + a soluble [acyl-carrier protein] (EC 2.3.1.15)
   enzyme: acyl-acp:sn-glycerol-3-phosphate 1-O-acyltransferase, encoded by PAV_SC0001687.1_G190.1.MK, PAV_SC0000299.1_G420.1.MK, PAV_SC0000377.1_G330.1.MK, PAV_SC0000428.1_G420.1.MK, PAV_SC0000491.1_G410.1.MK, PAV_SC0000496.1_G290.1.BR, PAV_SC0002584.1_G330.1.MK, PAV_SC0000554.1_G520.1.MK, PAV_SC0000600.1_G300.1.MK, PAV_SC0000030.1_G720.1.MK
3. a 2-lysophosphatidate + an acyl-[acyl-carrier protein] => a phosphatidate + a soluble [acyl-carrier protein] (EC 2.3.1.51)
   no enzyme is linked to this step in the database
4. CTP + a phosphatidate + H+ => a CDP-diacylglycerol + diphosphate (EC 2.7.7.41)
   enzyme: CTP:phosphatidate cytidyltransferase, encoded by PAV_SC0001084.1_G310.1.MK, PAV_SC0001465.1_G080.1.MK, PAV_SC0002648.1_G030.1.MK, PAV_SC0000026.1_G460.1.MK

Genes (14): GPAT6, PAV_SC0000299.1_G420.1.MK, GPAT9, GPAT1, GPAT3, PAV_SC0000496.1_G290.1.BR, PAV_SC0002584.1_G330.1.MK, PAV_SC0000554.1_G520.1.MK, PAV_SC0000600.1_G300.1.MK, PAV_SC0000030.1_G720.1.MK, PAV_SC0001084.1_G310.1.MK, PAV_SC0001465.1_G080.1.MK, PAV_SC0002648.1_G030.1.MK, PAV_SC0000026.1_G460.1.MK

The pathway described above is: CDP-diacylglycerol biosynthesis II

Identifier: PWY0-1319
Pathway class: CDP-diacylglycerol Biosynthesis
Part of: phosphatidylglycerol biosynthesis I (plastidic)
Linked pathways: glycerone phosphate -> glycolysis I (from glucose 6-phosphate); a CDP-diacylglycerol -> cardiolipin biosynthesis I -> phosphatidylserine and phosphatidylethanolamine biosynthesis I
Evidence in the reference record: experimental

Summary (from the reference record of this pathway):
This pathway occurs in the plastid. It supplies CDP-diacylglycerol for phosphatidylglycerol biosynthesis. Plastid envelop and thylakoid membranes are predominated by glycolipids. Phosphatidylglycerol is the the only phospholipid found in chloroplast thylakoids, and is critical for the structural and functional integrity of the thylakoid membranes. Note that this pathway is different from CDP-diacylglycerol biosynthesis I. For the two acyl transfer reactions, the acyl donors are acyl-ACP, not acyl-CoA. In this pathway, phosphatidylglycerol is assembled de novo from the newly synthesized fatty acids (acyl-ACPs) within the plastid. It is also referred as the prokaryotic pathway. In Arabidopsis, this pathway accounts for about 85% of phosphatidylglycerol in the plastid.
